Pathway: Ascorbate and aldarate metabolism - Streptomyces cinnabarinus
KEGG pathway scir00053
Organism: Streptomyces cinnabarinus (Prokaryotes > Bacteria > Actinomycetota > Streptomyces)
Genes are placed on KEGG's reference pathway by orthology. The organism may not use every step.
Class: Metabolism > Carbohydrate metabolism

[Reactions]
- UDP-glucose => UDP-glucuronate. UDP-glucose + H2O + 2 NAD+ <=> UDP-glucuronate + 2 NADH + 2 H+ (R00286, EC 1.1.1.22). Catalysed by UDPglucose 6-dehydrogenase: STRCI_003405.
- L-Gulonate <=> L-Gulono-1,4-lactone. L-Gulono-1,4-lactone + H2O <=> L-Gulonate (R02933, EC 3.1.1.17). Catalysed by gluconolactonase: STRCI_007608.
- L-Galactose => L-Galactono-1,4-lactone. L-Galactose + NAD+ <=> L-Galactono-1,4-lactone + NADH + H+ (R07675, EC 1.1.1.122). Catalysed by D-threo-aldose 1-dehydrogenase: STRCI_003976, STRCI_007076.
- D-Glucuronolactone <=> D-Glucarate. D-Glucuronolactone + NAD+ + 2 H2O <=> D-Glucarate + NADH + H+ (R02957, EC 1.2.1.3). Catalysed by aldehyde dehydrogenase (NAD+): STRCI_000463, STRCI_001788, STRCI_002554, STRCI_004524, STRCI_005095, STRCI_008506.
- D-Glucarate <=> 5-Dehydro-4-deoxy-D-glucarate. D-Glucarate <=> 5-Dehydro-4-deoxy-D-glucarate + H2O (R02752, EC 4.2.1.40). Catalysed by glucarate dehydratase: STRCI_002824.
- 5-Dehydro-4-deoxy-D-glucarate <=> 2,5-Dioxopentanoate. 5-Dehydro-4-deoxy-D-glucarate <=> 2,5-Dioxopentanoate + H2O + CO2 (R02279, EC 4.2.1.41). Catalysed by 5-dehydro-4-deoxyglucarate dehydratase: STRCI_002037, STRCI_002825.
- 2,5-Dioxopentanoate <=> 2-Oxoglutarate. 2,5-Dioxopentanoate + NADP+ + H2O <=> 2-Oxoglutarate + NADPH + H+ (R00264, EC 1.2.1.26, 1.2.1.3). Catalysed by aldehyde dehydrogenase (NAD+): STRCI_000463, STRCI_001788, STRCI_002554, STRCI_004524, STRCI_005095, STRCI_008506; 2,5-dioxopentanoate dehydrogenase: STRCI_006986.
- D-Glucarate <=> 2-Dehydro-3-deoxy-D-glucarate. D-Glucarate <=> 2-Dehydro-3-deoxy-D-glucarate + H2O (R08056, EC 4.2.1.40). Catalysed by glucarate dehydratase: STRCI_002824.
- D-Galacturonate => D-Galactaro-1,5-lactone. D-Galacturonate + NAD+ <=> D-Galactaro-1,5-lactone + NADH + H+ (R10841, EC 1.1.1.203). Catalysed by uronate dehydrogenase: STRCI_002038.

[Compounds on the reference map, across all species]
Pyruvate; 2-Oxoglutarate; UDP-glucose; Ascorbate; GDP-mannose; myo-Inositol; UDP-glucuronate; D-Glucuronate; D-Arabinose; D-Xylulose 5-phosphate; L-Arabinose; D-Galacturonate; 2,5-Dioxopentanoate; L-Arabinonate; D-Tagaturonate; UDP-D-galacturonate; 3-Dehydro-L-gulonate; D-Arabinono-1,4-lactone; 5-Dehydro-4-deoxy-D-glucarate; 2-Dehydro-3-deoxy-L-arabinonate; L-Gulonate; D-Glucarate; D-Arabinonate; D-Galactarate; L-Gulono-1,4-lactone; Monodehydroascorbate; L-Ribulose 5-phosphate; L-Arabinono-1,4-lactone; L-Galactono-1,4-lactone; 2-Hydroxy-3-oxopropanoate; Threonate; L-Galactose; GDP-L-galactose; D-Glucuronolactone; beta-D-Glucuronoside; 3-Dehydro-L-threonate; L-xylo-Hexulonolactone; L-Xylulose 5-phosphate; 2-Dehydro-3-deoxy-D-xylonate; 2-Dehydro-3-deoxy-D-glucarate; 1-Phospho-alpha-D-galacturonate; (4R,5S)-4,5,6-Trihydroxy-2,3-dioxohexanoate; D-Glucuronate 1-phosphate; L-Xylonate; L-Lyxonate; Dehydroascorbate; Dehydro-D-arabinono-1,4-lactone; 3-Dehydro-L-gulonate 6-phosphate; L-Gulose; L-Gulose 1-phosphate; GDP-L-gulose; beta-L-Galactose 1-phosphate; L-Galactonate; L-Ascorbate 6-phosphate; D-Galactaro-1,5-lactone; D-Galactaro-1,4-lactone; L-Galactono-1,5-lactone

[Related pathways]
- Citrate cycle (TCA cycle); Pentose and glucuronate interconversions; Fructose and mannose metabolism; Amino sugar and nucleotide sugar metabolism; Glyoxylate and dicarboxylate metabolism
